EMBL GEMs Alicyclobacillus ferrooxydans TC 34: genome-scale metabolic model of Alicyclobacillus ferrooxydans TC 34
Built automatically with CarveMe from the RefSeq genome (Machado et al. 2018, PMID 30192979).

The model has 1613 reactions, 1134 metabolites and 857 genes. Metabolites by compartment: cytosol 790, extracellular space 179, periplasm 165.
The model file names no subsystems; reactions are grouped by the subsystem or pathway that their identifiers have in BiGG, VMH, KEGG or MetaCyc, so a group may be only a fragment of its pathway.

Subsystems (reactions, genes):
- Exchange and demand reactions: 183, 0
- Glycerophospholipid metabolism: 113, 16
- Cell Envelope Biosynthesis: 109, 58
- Cofactor and Prosthetic Group Biosynthesis: 101, 99
- Transport, Inner Membrane: 97, 34
- Alternate Carbon Metabolism: 96, 95
- Transport: 85, 61
- Nucleotide Salvage Pathway: 84, 55
- Transport, Outer Membrane Porin: 68, 2
- Membrane Lipid Metabolism: 51, 33
- Transport, extracellular: 42, 29
- Arginine and proline metabolism: 37, 34
- Reactions with no subsystem: 29, 21
- Amino acids and related molecules: 27, 22
- Purine and Pyrimidine Biosynthesis: 24, 21
- Methionine Metabolism: 22, 13
- Glycolysis / Gluconeogenesis: 21, 32
- Tyrosine, Tryptophan, and Phenylalanine Metabolism: 21, 28
- Valine, leucine, and isoleucine metabolism: 20, 22
- Inorganic Ion Transport and Metabolism: 19, 11
- Oxidative Phosphorylation: 15, 20
- Murein Recycling: 14, 10
- Threonine and Lysine Metabolism: 14, 24
- Citric Acid Cycle: 13, 20
- Histidine metabolism: 13, 15
- Transport, Outer Membrane: 12, 2
- Murein Biosynthesis: 12, 11
- Cysteine Metabolism: 12, 17
- Carbohydrates and related molecules: 12, 11
- Pentose phosphate pathway: 10, 10
- Glycine and Serine Metabolism: 8, 15
- Folate Metabolism: 8, 12
- Anaplerotic Reactions: 8, 12
- Pyruvate metabolism: 7, 11
- Alanine and Aspartate Metabolism: 7, 11
- Nitrogen metabolism: 7, 3
- Valine, leucine and isoleucine degradation: 7, 9
- Lipids: 6, 7
- Aromatic Compounds Degradation, B Ketoadipate pathway: 5, 1
- Vitamins and Cofactor Biosynthesis: 5, 3
- TCA cycle: 5, 8
- Amino Acid Metabolism: 5, 4
- Membrane bioenergetics: 5, 12
- Central Metabolism: 5, 9
- 4 hydroxyphenylacetate catabolism: 4, 3
- Pyrimidine metabolism: 4, 2
- Phosphate and sulfur: 4, 2
- Galactose metabolism: 4, 3
- Xylan Metabolism: 4, 3
- Tyrosine metabolism: 3, 1
- Fatty Acid Degradation: 3, 8
- Riboflavin metabolism: 3, 4
- Nucleotides and nucleic acids: 3, 1
- Lysine biosynthesis: 3, 2
- Glycerolipid metabolism: 3, 6
- Methylglyoxal Metabolism: 3, 6
- Aromatic Compound degradation: 3, 1
- Folate biosynthesis: 3, 3
- Fatty acid activation: 3, 4
- Energy Metabolism: 3, 3
- Glutamate metabolism: 3, 5
- Glyoxylate and dicarboxylate metabolism: 3, 6
- Glyoxylate Metabolism: 3, 3
- Glycine, serine, alanine, and threonine metabolism: 3, 4
- Mannan Metabolism: 3, 1
- Glycolysis: 2, 2
- Propanoate metabolism: 2, 5
- Nucleotide Metabolism: 2, 2
- Nucleotides: 2, 3
- Redox Metabolism: 2, 3
- Tryptophan metabolism: 2, 4
- Sulfur metabolism: 2, 1
- Alanine, aspartate and glutamate metabolism: 2, 2
- Glycine, serine and threonine metabolism: 2, 5
- Starch and sucrose metabolism: 2, 3
- Fatty acid synthesis: 2, 0
- Aromatic Compounds Degradation, Toluene Pathway: 2, 2
- Other Amino Acid Metabolism: 2, 2
- cyanophycin metabolism: 2, 2
- Secondary transporters: 2, 1
- Polyprenyl Metabolism: 2, 1
- Wood Ljungadhl Pathway: 2, 1
- Photosynthesis: 2, 1
- Putative Transporters: 2, 1
- Glucan Metabolism: 2, 2
- Fructose and mannose metabolism: 2, 4
- NAD Metabolism: 2, 3
- Biomass and maintenance functions: 2, 3
- Ubiquinone and other terpenoid-quinone biosynthesis: 1, 1
- Benzoate degradation: 1, 2
- Coenzymes and prosthetic groups: 1, 1
- Purine metabolism (De novo): 1, 2
- Stickland Reaction: 1, 1
- UTP/CTP de novo Synthesis: 1, 1
- Methane metabolism: 1, 4
- Respiratory chain: 1, 0
- One carbon pool by folate: 1, 1
- Calvin cycle/Pentose phosphate pathway: 1, 0
- Butanoate metabolism: 1, 0
- Terpenoid backbone biosynthesis: 1, 1
- Citrate cycle (TCA cycle): 1, 1
- Laminarine Metabolism: 1, 2
- Inositol phosphate metabolism: 1, 1
- 1 2 Propanediol Catabolism: 1, 1
- Inositol Metabolism: 1, 1
- Nicotinate and nicotinamide metabolism: 1, 1
- Purine metabolism: 1, 1
- Nitrite metabolism: 1, 1
- Aromatic Acid Breakdown: 1, 1
- Respiration: 1, 1
- Starch metabolism: 1, 1
- Vitamin B6 metabolism: 1, 1
- Raffinose Metabolism: 1, 1
- Alternate Carbon source: 1, 1
- Glycogen and sucrose metabolism: 1, 0
- Oxidoreduction of electron transfer metabolites: 1, 1
- SUCC transport: 1, 1
- Sulfur Cysteine and methionine metabolism: 1, 1
- Lipopolysaccharide biosynthesis: 1, 1
- Cofactor and Prosthetic Group Metabolism: 1, 6
- Thiamine metabolism: 1, 1
- Aminosugar metabolism: 1, 1
- UREA CYCLE: 1, 0

Biomass reaction Biomass reaction: 0.000215957 10-Formyltetrahydrofolate + 0.497466 L-Alanine + 0.000215957 S-Adenosyl-L-methionine + 0.286451 L-Arginine + 0.233442 L-Asparagine + 0.233442 L-Aspartate + 52.4155 ATP + 0.00504062 Calcium + 0.00504062 Chloride + 0.000557809 Coenzyme A + 9.68419e-05 Co2+ + 0.129292 CTP + 0.000686609 Cu2+ + 0.0886878 L-Cysteine + 0.0253397 DATP + 0.0261638 DCTP + 0.0261638 DGTP + 0.0253397 DTTP + 0.000215957 Flavin adenine dinucleotide oxidized + 0.00650293 Fe2+ + 0.00756142 Fe3+ + 0.254849 L-Glutamine + 0.254849 L-Glutamate + 0.59329 Glycine + 0.208303 GTP + 47.0666 H2O + 0.0917461 L-Histidine + 0.281354 L-Isoleucine + 0.189029 Potassium + 0.436303 L-Leucine + 0.332324 L-Lysine + 0.148832 L-Methionine + 0.00840103 Magnesium + 0.000215957 5,10-Methylenetetrahydrofolate + 0.000669178 Mn2+ + 9.68419e-05 Menaquinol 8 + 0.00177318 Nicotinamide adenine dinucleotide + 0.000432883 Nicotinamide adenine dinucleotide phosphate + 0.179414 L-Phenylalanine + 0.214074 L-Proline + 0.000215957 Pyridoxal 5'-phosphate + 0.000215957 Riboflavin + 0.208977 L-Serine + 0.004201 Sulfate + 0.000215957 5,6,7,8-Tetrahydrofolate + 0.000215957 Thiamine diphosphate + 0.245675 L-Threonine + 0.0550478 L-Tryptophan + 0.133541 L-Tyrosine + 0.0968419 Undecaprenyl-diphospho-N-acetylmuramoyl-(N-acetylglucosamine)-L-ala-D-glu-meso-2,6-diaminopimeloyl-D-ala-D-ala + 0.139553 UTP + 0.409798 L-Valine + 0.000330231 Zinc => 52.2462 ADP + 52.2462 H+ + 52.242 Phosphate + 0.749462 Diphosphate